Pathway: Sulfur relay system - Bacillaceae bacterium IKA-2
KEGG pathway bbam04122
Organism: Bacillaceae bacterium IKA-2 (Prokaryotes > Bacteria > Bacilli > unclassified Bacillaceae)
Genes are placed on KEGG's reference pathway by orthology. The organism may not use every step.
Only part of this genome's gene assignments is listed here.
Class: Genetic Information Processing > Folding, sorting and degradation

Interactions and regulation (reference wiring, genes placed by orthology)
  Key: -> activation, -| inhibition, => induced expression, =| repressed expression, --- binding, -+- dissociation, ..> indirect effect, -/- lost interaction, ... state change.
  RJD24_09080 [moaD] --- RJD24_04740 [moeB]

Genes
  mnmA (RJD24_03980): tRNA-uridine 2-sulfurtransferase [K00566; EC 2.8.1.13]
  thiI (RJD24_16655): tRNA uracil 4-sulfurtransferase [K03151; EC 2.8.1.4]
  thiS (RJD24_04805): sulfur carrier protein [K03154]
  RJD24_09080: MoaD/ThiS family protein [K03636]
  moaC (RJD24_21415): cyclic pyranopterin monophosphate synthase [K03637; EC 4.6.1.17]
  moaA (RJD24_11615): GTP 3',8-cyclase [K03639; EC 4.1.99.22]
  RJD24_04740: ThiF family adenylyltransferase [K21029; EC 2.7.7.80]
